Glycine biosynthesis in Bifidobacterium callimiconis

Class: Amino-acid biosynthesis. Proteins placed by automatic annotation (unreviewed entries).

Sub-pathway: glycine from L-serine
Step 1 of 1: glycine hydroxymethyltransferase (EC 2.1.2.1). Genes: glyA (D2E23_0717, A0A430FEX3)
  (6R)-5,10-methylene-5,6,7,8-tetrahydrofolate + glycine + H2O = (6S)-5,6,7,8-tetrahydrofolate + L-serine [RHEA:15481]
